Organism: Eucalyptus grandis
Source: MapMan bin assignment (PLAZA 5.0)

Polymerase activities (32):
- LOC104432691 (protein PLASTID TRANSCRIPTIONALLY ACTIVE 16, chloroplastic)
- LOC104443645 (uncharacterized LOC104443645)
- Eucgr.K00434
- LOC104433370 (fructokinase-like 2, chloroplastic)
- LOC104426400 (uncharacterized LOC104426400)
- LOC104432558 (uncharacterized LOC104432558)
- Eucgr.B02560
- LOC104456039 (protein disulfide isomerase pTAC5, chloroplastic)
- LOC104441742 (UDP-N-acetylmuramoyl-L-alanyl-D-glutamate--2,6-diaminopimelate ligase MurE homolog, chloroplastic)
- LOC104434082 (protein OSB2, chloroplastic)
- LOC104419460 (DNA-directed RNA polymerase 2B, chloroplastic/mitochondrial)
- LOC104433347 (DNA-directed RNA polymerase 1B, mitochondrial)
- LOC104424559 (transcription termination factor MTERF8, chloroplastic)
- Eucgr.K00030
- LOC104440757 (protein PLASTID TRANSCRIPTIONALLY ACTIVE 12, chloroplastic)
- Eucgr.L03200
- LOC104424304 (superoxide dismutase [Fe], chloroplastic)
- LOC104424523 (protein PLASTID TRANSCRIPTIONALLY ACTIVE 7)
- LOC104454016 (superoxide dismutase [Fe] 3, chloroplastic)
- Eucgr.K02695
- LOC104424737 (uncharacterized LOC104424737)
- Eucgr.K00356
- LOC104434231 (protein PLASTID TRANSCRIPTIONALLY ACTIVE 10)
- LOC104450601 (P-loop guanosine triphosphatase YjiA)
- LOC104450243 (superoxide dismutase [Fe], chloroplastic)
- LOC104456486 (protein PEP-RELATED DEVELOPMENT ARRESTED 1, chloroplastic)
- LOC104437502 (DNA-directed RNA polymerase 3, chloroplastic)
- LOC104444252 (P-loop guanosine triphosphatase YjiA)
- LOC104426315 (pentatricopeptide repeat-containing protein At1g74850, chloroplastic)
- LOC104454532 (thioredoxin-like protein CITRX2, chloroplastic)
- LOC104427849 (fructokinase-like 1, chloroplastic)
- LOC104440598 (protein PLASTID TRANSCRIPTIONALLY ACTIVE 14)

Transcriptional regulation (45):
- Eucgr.B02114
- Eucgr.B02117
- Eucgr.G03188
- Eucgr.G03189
- Eucgr.G03191
- Eucgr.H03878
- Eucgr.H03881
- Eucgr.K00030
- Eucgr.K00356
- Eucgr.K00434
- LOC104414366 (uncharacterized LOC104414366)
- LOC104414367 (uncharacterized LOC104414367)
- LOC104415107 (uncharacterized LOC104415107)
- LOC104415109 (uncharacterized LOC104415109)
- LOC104415112 (uncharacterized LOC104415112)
- LOC104415114 (transcription termination factor MTERF9, chloroplastic)
- LOC104415229 (RNA polymerase sigma factor sigE, chloroplastic/mitochondrial)
- LOC104415820 (transcription termination factor MTERF4, chloroplastic)
- LOC104415932 (transcription termination factor MTERF6, chloroplastic/mitochondrial)
- LOC104416556 (uncharacterized LOC104416556)
- LOC104417503 (transcription termination factor MTERF9, chloroplastic)
- LOC104418837 (transcription termination factor MTERF2, chloroplastic)
- LOC104421175 (uncharacterized LOC104421175)
- LOC104421176 (uncharacterized LOC104421176)
- LOC104422693 (transcription termination factor MTERF5, chloroplastic)
- LOC104423284 (uncharacterized LOC104423284)
- LOC104424559 (transcription termination factor MTERF8, chloroplastic)
- LOC104425077 (RNA polymerase sigma factor sigF, chloroplastic)
- LOC104425485 (hypothetical protein)
- LOC104432510 (transcription termination factor MTERF9, chloroplastic)
- LOC104432511 (uncharacterized LOC104432511)
- LOC104433372 (uncharacterized LOC104433372)
- LOC104436273 (RNA polymerase sigma factor sigC)
- LOC104437022 (transcription termination factor MTERF4, chloroplastic)
- LOC104441287 (RNA polymerase sigma factor sigB)
- LOC104444623 (transcription termination factor MTEF18, mitochondrial)
- LOC104444859 (transcription termination factor MTEF1, chloroplastic)
- LOC104445769 (transcription termination factor MTEF18, mitochondrial)
- LOC104449582 (transcription termination factor MTERF4, chloroplastic)
- LOC104450290 (transcription termination factor MTERF9, chloroplastic)
- LOC104450632 (RNA polymerase sigma factor sigA)
- LOC104450774 (uncharacterized LOC104450774)
- LOC104452653 (transcription termination factor MTEF1, chloroplastic)
- LOC104453940 (transcription termination factor MTEF1, chloroplastic)
- LOC104455936 (uncharacterized LOC104455936)

MapMan bin: RNA biosynthesis > organelle machinery
Identifier: 15.6
Parent bin: RNA biosynthesis
Child terms with annotated genes: RNA biosynthesis > organelle machinery > RNA polymerase activities (32); RNA biosynthesis > organelle machinery > transcriptional regulation (45)
